Organism: Trochodendron aralioides
Source: MapMan bin assignment (PLAZA 5.0)

Genes assigned to this bin (32):
TAR636G0951, TAR629G0552, TAR633G1186, TAR625G0353, TAR374G1745, TAR381G0132, TAR629G2300, TAR636G1650, TAR629G3526, TAR375G0132, TAR374G1571, TAR374G0613, TAR376G0642, TAR622G0266, TAR374G0500, TAR293G0001, TAR371G1270, TAR623G0699, TAR628G0833, TAR636G0766, TAR535G0001, TAR369G0388, TAR633G0001, TAR627G0605, TAR371G0805,
TAR636G2657, TAR626G0531, TAR626G0312, TAR374G1673, TAR129G0001, TAR629G3309, TAR629G2067

MapMan bin: Protein homeostasis > ubiquitin-proteasome system > ubiquitin-fold protein conjugation > ubiquitin conjugation (ubiquitylation) > ubiquitin-ligase E3 activities > RING-domain E3 ligase activities > RING-H2-class ligase activities > CTL-subclass ligase
Identifier: 19.2.2.1.4.3.3.3
Parent bin: Protein homeostasis > ubiquitin-proteasome system > ubiquitin-fold protein conjugation > ubiquitin conjugation (ubiquitylation) > ubiquitin-ligase E3 activities > RING-domain E3 ligase activities > RING-H2-class ligase activities
